1,4-dihydroxy-2-naphthoate biosynthesis in Clavibacter michiganensis

Class: Quinol/quinone metabolism. Proteins placed by automatic annotation (unreviewed entries).

Sub-pathway: 1,4-dihydroxy-2-naphthoate from chorismate
Step 2 of 7: 2-succinyl-5-enolpyruvyl-6-hydroxy-3-cyclohexene-1-carboxylic-acid synthase (EC 2.2.1.9). Genes: menD (BFL37_13005, A0A251YH95)
  isochorismate + 2-oxoglutarate + H(+) = 5-enolpyruvoyl-6-hydroxy-2-succinyl-cyclohex-3-ene-1-carboxylate + CO2 [RHEA:25593]
Step 4 of 7: o-succinylbenzoate synthase (EC 4.2.1.113). Genes: catB (BFL37_11460, A0A251YJT4)
  (1R,6R)-6-hydroxy-2-succinyl-cyclohexa-2,4-diene-1-carboxylate = 2-succinylbenzoate + H2O [RHEA:10196]
Step 6 of 7: 1,4-dihydroxy-2-naphthoyl-CoA synthase (EC 4.1.3.36). Genes: menB (BFL37_11465, A0A251YJU9)
  2-succinylbenzoyl-CoA + H(+) = 1,4-dihydroxy-2-naphthoyl-CoA + H2O [RHEA:26562]
